Organism: Belliella baltica DSM 15883. Proteins placed by automatic annotation (unreviewed entries).

Sub-pathway: L-tryptophan from chorismate
Step 2 of 5: anthranilate phosphoribosyltransferase (EC 2.4.2.18). Genes: trpD (Belba_3409, I3Z9J4)
  N-(5-phospho-beta-D-ribosyl)anthranilate + diphosphate = 5-phospho-alpha-D-ribose 1-diphosphate + anthranilate [RHEA:11768]
Step 3 of 5: phosphoribosylanthranilate isomerase (EC 5.3.1.24). Genes: trpF (Belba_3407, I3Z9J2)
  N-(5-phospho-beta-D-ribosyl)anthranilate = 1-(2-carboxyphenylamino)-1-deoxy-D-ribulose 5-phosphate [RHEA:21540]
Step 4 of 5: indole-3-glycerol-phosphate synthase (EC 4.1.1.48). Genes: Belba_3408 (I3Z9J3)
  1-(2-carboxyphenylamino)-1-deoxy-D-ribulose 5-phosphate + H(+) = (1S,2R)-1-C-(indol-3-yl)glycerol 3-phosphate + CO2 + H2O [RHEA:23476]
Step 5 of 5: tryptophan synthase (EC 4.2.1.20). Genes: trpA (Belba_3405, I3Z9J0), trpB (Belba_3406, I3Z9J1)
  (1S,2R)-1-C-(indol-3-yl)glycerol 3-phosphate + L-serine = D-glyceraldehyde 3-phosphate + L-tryptophan + H2O [RHEA:10532]

Not placed at a step:
Other members. Genes: Belba_2651 (I3Z7H8)

Pathway: L-tryptophan biosynthesis (amino-acid biosynthesis) in Belliella baltica DSM 15883.
